Riboflavin biosynthesis in Paramicrobacterium humi

Class: Cofactor biosynthesis. Proteins placed by automatic annotation (unreviewed entries).

Sub-pathway: 2-hydroxy-3-oxobutyl phosphate from D-ribulose 5-phosphate
Step 1 of 1: 3,4-dihydroxy-2-butanone-4-phosphate synthase (EC 4.1.99.12); GTP cyclohydrolase II (EC 3.5.4.25). Genes: ribB (SAMN04489806_0283, A0A1H4IWK4)
  D-ribulose 5-phosphate = (2S)-2-hydroxy-3-oxobutyl phosphate + formate + H(+) [RHEA:18457]
  GTP + 4 H2O = 2,5-diamino-6-hydroxy-4-(5-phosphoribosylamino)-pyrimidine + formate + 2 phosphate + 3 H(+) [RHEA:23704]

Sub-pathway: 5-amino-6-(D-ribitylamino)uracil from GTP
Step 2 of 4: diaminohydroxyphosphoribosylaminopyrimidine deaminase (EC 3.5.4.26); 5-amino-6-(5-phosphoribosylamino)uracil reductase (EC 1.1.1.193). Genes: SAMN04489806_0281 (A0A1H4IUY2)
  2,5-diamino-6-hydroxy-4-(5-phosphoribosylamino)-pyrimidine + H2O + H(+) = 5-amino-6-(5-phospho-D-ribosylamino)uracil + NH4(+) [RHEA:21868]
  5-amino-6-(5-phospho-D-ribitylamino)uracil + NADP(+) = 5-amino-6-(5-phospho-D-ribosylamino)uracil + NADPH + H(+) [RHEA:17845]

Sub-pathway: riboflavin from 2-hydroxy-3-oxobutyl phosphate and 5-amino-6-(D-ribitylamino)uracil
Step 1 of 2: 6,7-dimethyl-8-ribityllumazine synthase (EC 2.5.1.78). Genes: ribH (SAMN04489806_0284, A0A1H4IUC8), ribH (SAMN04489806_1420, A0A1H4L4G3)
  (2S)-2-hydroxy-3-oxobutyl phosphate + 5-amino-6-(D-ribitylamino)uracil = 6,7-dimethyl-8-(1-D-ribityl)lumazine + phosphate + 2 H2O + H(+) [RHEA:26152]
